Organism: Coffea canephora
Source: MapMan bin assignment (PLAZA 5.0)

Genes assigned to this bin (1):
- Cc07_g06110

MapMan bin: Cell cycle organisation > DNA replication > elongation > DNA polymerase alpha complex > catalytic component POLA1
Identifier: 13.2.3.1.1
Parent bin: Cell cycle organisation > DNA replication > elongation > DNA polymerase alpha complex
